# Phenylalanine, tyrosine and tryptophan biosynthesis - Amycolatopsis japonica
KEGG pathway aja00400
Organism: Amycolatopsis japonica (Prokaryotes > Bacteria > Actinomycetota > Amycolatopsis)
The steps and any description are KEGG's general ones. This genome's genes are matched to them by orthology.
Class: Metabolism > Amino acid metabolism

Shikimate pathway, phosphoenolpyruvate + erythrose-4P => chorismate (module M00022, partly present)
1) Phosphoenolpyruvate + D-Erythrose 4-phosphate => 2-Dehydro-3-deoxy-D-arabino-heptonate 7-phosphate. Phosphoenolpyruvate + D-Erythrose 4-phosphate + H2O <=> 2-Dehydro-3-deoxy-D-arabino-heptonate 7-phosphate + Orthophosphate (R01826, EC 2.5.1.54). Catalysed by 3-deoxy-7-phosphoheptulonate synthase: aroG1 (AJAP_11380), aroG2 (AJAP_21390), AJAP_22600, aroG3 (AJAP_26715), aroG4 (AJAP_31985), phzC (AJAP_35470).
2) 2-Dehydro-3-deoxy-D-arabino-heptonate 7-phosphate => 3-Dehydroquinate. 2-Dehydro-3-deoxy-D-arabino-heptonate 7-phosphate <=> 3-Dehydroquinate + Orthophosphate (R03083, EC 4.2.3.4). Catalysed by 3-dehydroquinate synthase: aroB (AJAP_25180).
3) 3-Dehydroquinate <=> 3-Dehydroshikimate. 3-Dehydroquinate <=> 3-Dehydroshikimate + H2O (R03084, EC 4.2.1.10). Catalysed by 3-dehydroquinate dehydratase II: AJAP_25175.
4) 3-Dehydroshikimate <=> Shikimate. Reaction R02413. No gene is listed for this step.
5) Shikimate => Shikimate 3-phosphate. ATP + Shikimate <=> ADP + Shikimate 3-phosphate (R02412, EC 2.7.1.71). Catalysed by shikimate kinase: aroK (AJAP_25190).
6) Shikimate 3-phosphate <=> 5-O-(1-Carboxyvinyl)-3-phosphoshikimate. Phosphoenolpyruvate + Shikimate 3-phosphate <=> Orthophosphate + 5-O-(1-Carboxyvinyl)-3-phosphoshikimate (R03460, EC 2.5.1.19). Catalysed by 3-phosphoshikimate 1-carboxyvinyltransferase: AJAP_06170, aroA2 (AJAP_14330).
7) 5-O-(1-Carboxyvinyl)-3-phosphoshikimate => Chorismate. 5-O-(1-Carboxyvinyl)-3-phosphoshikimate <=> Chorismate + Orthophosphate (R01714, EC 4.2.3.5). Catalysed by chorismate synthase: aroC (AJAP_25195).

Tryptophan biosynthesis, chorismate => tryptophan (module M00023, partly present)
1) Chorismate => Anthranilate. Chorismate + Ammonia <=> Anthranilate + Pyruvate + H2O (R00985, EC 4.1.3.27). Catalysed by anthranilate synthase component I: trpE (AJAP_11295). Alternatively: Chorismate + L-Glutamine <=> Anthranilate + Pyruvate + L-Glutamate (R00986, EC 4.1.3.27). Catalysed by anthranilate synthase component I: trpE.
2) Anthranilate <=> N-(5-Phospho-D-ribosyl)anthranilate. N-(5-Phospho-D-ribosyl)anthranilate + Diphosphate <=> Anthranilate + 5-Phospho-alpha-D-ribose 1-diphosphate (R01073, EC 2.4.2.18). Catalysed by anthranilate phosphoribosyltransferase: trpD (AJAP_10830).
3) N-(5-Phospho-D-ribosyl)anthranilate <=> 1-(2-Carboxyphenylamino)-1-deoxy-D-ribulose 5-phosphate (R03509, EC 5.3.1.24). Catalysed by phosphoribosyl isomerase A: hisA (AJAP_11210).
4) 1-(2-Carboxyphenylamino)-1-deoxy-D-ribulose 5-phosphate <=> Indoleglycerol phosphate. 1-(2-Carboxyphenylamino)-1-deoxy-D-ribulose 5-phosphate <=> Indoleglycerol phosphate + CO2 + H2O (R03508, EC 4.1.1.48). Catalysed by indole-3-glycerol phosphate synthase: trpC (AJAP_11305).
5) Indoleglycerol phosphate <=> L-Tryptophan. L-Serine + Indoleglycerol phosphate <=> L-Tryptophan + D-Glyceraldehyde 3-phosphate + H2O (R02722, EC 4.2.1.20). Catalysed by tryptophan synthase alpha chain: trpA (AJAP_11315); tryptophan synthase beta chain: trpB (AJAP_11310); tryptophan synthase beta chain: trpB2 (AJAP_30845).

Phenylalanine biosynthesis, chorismate => phenylpyruvate => phenylalanine (module M00024, partly present)
1) Chorismate <=> Prephenate (R01715, EC 5.4.99.5). Catalysed by chorismate mutase: AJAP_33775, AJAP_35725.
2) Prephenate => Phenylpyruvate. Prephenate <=> Phenylpyruvate + H2O + CO2 (R01373, EC 4.2.1.51, 4.2.1.91). Catalysed by cyclohexadienyl dehydratase: pheC (AJAP_02335); prephenate dehydratase: pheA (AJAP_00950).
3) Phenylpyruvate <=> L-Phenylalanine. L-Phenylalanine + 2-Oxoglutarate <=> Phenylpyruvate + L-Glutamate (R00694, EC 2.6.1.1, 2.6.1.9). Catalysed by aspartate aminotransferase: aspC (AJAP_36540); histidinol-phosphate aminotransferase: pat (AJAP_01525), hisC (AJAP_11125), AJAP_31065.

Tyrosine biosynthesis, chorismate => HPP => tyrosine (module M00025, partly present)
1) Chorismate <=> Prephenate. Reaction R01715 (AJAP_33775, AJAP_35725), as in step 1 of module M00024.
2) Prephenate <=> 3-(4-Hydroxyphenyl)pyruvate. Prephenate + NAD+ <=> 3-(4-Hydroxyphenyl)pyruvate + CO2 + NADH + H+ (R01728, EC 1.3.1.12). Catalysed by prephenate dehydrogenase: AJAP_01755, AJAP_32155.
3) 3-(4-Hydroxyphenyl)pyruvate <=> L-Tyrosine. L-Tyrosine + 2-Oxoglutarate <=> 3-(4-Hydroxyphenyl)pyruvate + L-Glutamate (R00734, EC 2.6.1.1, 2.6.1.9). Catalysed by aspartate aminotransferase: aspC; histidinol-phosphate aminotransferase: pat, hisC, AJAP_31065.

Further reactions
- L-Arogenate => L-Phenylalanine. L-Arogenate <=> L-Phenylalanine + H2O + CO2 (R00691, EC 4.2.1.51, 4.2.1.91). Catalysed by cyclohexadienyl dehydratase: pheC; prephenate dehydratase: pheA.
- 3-Dehydroshikimate => 3,4-Dihydroxybenzoate. 3-Dehydroshikimate <=> 3,4-Dihydroxybenzoate + H2O (R01627, EC 4.2.1.118). Catalysed by 3-dehydroshikimate dehydratase: AJAP_21570.
- Shikimate <=> 3-Dehydroshikimate. Shikimate + NAD+ <=> 3-Dehydroshikimate + NADH + H+ (R06847, EC 1.1.1.24). Catalysed by quinate/shikimate dehydrogenase (NAD+): aroE (AJAP_21575).
- Indoleglycerol phosphate <=> Indole. Indoleglycerol phosphate <=> Indole + D-Glyceraldehyde 3-phosphate (R02340, EC 4.2.1.20). Catalysed by tryptophan synthase alpha chain: trpA; tryptophan synthase beta chain: trpB; tryptophan synthase beta chain: trpB2.
- Indole => L-Tryptophan. L-Serine + Indole <=> L-Tryptophan + H2O (R00674, EC 4.2.1.20). Catalysed by tryptophan synthase alpha chain: trpA; tryptophan synthase beta chain: trpB; tryptophan synthase beta chain: trpB2.
- Quinate <=> 3-Dehydroquinate. Quinate + NAD+ <=> 3-Dehydroquinate + NADH + H+ (R01872, EC 1.1.1.24). Catalysed by quinate/shikimate dehydrogenase (NAD+): aroE.
